Galactose metabolism in Peptostreptococcus stis DSM 17678
Subsystem of AGORA2 Peptostreptococcus stis DSM 17678, a genome-scale metabolic model of Peptostreptococcus stis DSM 17678, version 2.01. It holds 3 reactions and 3 genes.
Reactions are grouped by the subsystem they have in other AGORA2 strains.

1. Galactose-1-Phosphate Uridylyltransferase, EC 2.7.7.10, 2.7.7.64
   D-galactopyranose 1-phosphate + H+ + UTP <-> Diphosphate + UDP-D-galactose(2-)  (cytoplasm)
   Genes: g.2602.peg.951

2. UDPglucose 4-Epimerase, EC 5.1.3.2
   UDPglucose <-> UDP-D-galactose(2-)  (cytoplasm)
   Genes: g.2602.peg.1510

3. UTP-Glucose-1-Phosphate Uridylyltransferase, EC 2.7.7.9
   D-Glucose 1-phosphate + H+ + UTP <-> Diphosphate + UDPglucose  (cytoplasm)
   Genes: g.2602.peg.324